Organism: Verruconis gallopava. Proteins placed by automatic annotation (unreviewed entries).

Member: 2-methoxy-6-polyprenyl-1,4-benzoquinol methylase (EC 2.1.1.201). Genes: COQ5 (PV09_04565, A0A0D1YUA2)
  a 2-methoxy-6-(all-trans-polyprenyl)benzene-1,4-diol + S-adenosyl-L-methionine = a 5-methoxy-2-methyl-3-(all-trans-polyprenyl)benzene-1,4-diol + S-adenosyl-L-homocysteine + H(+) [RHEA:28286]
Member: 3-demethylubiquinol 3-O-methyltransferase (EC 2.1.1.64); polyprenyldihydroxybenzoate methyltransferase (EC 2.1.1.114). Genes: COQ3 (PV09_06285, A0A0D1XJK8)
  a 3-demethylubiquinol + S-adenosyl-L-methionine = a ubiquinol + S-adenosyl-L-homocysteine + H(+) [RHEA:44380]
  a 3-demethylubiquinone + S-adenosyl-L-methionine = a ubiquinone + S-adenosyl-L-homocysteine [RHEA:81215]
  a 3,4-dihydroxy-5-(all-trans-polyprenyl)benzoate + S-adenosyl-L-methionine = a 4-hydroxy-3-methoxy-5-(all-trans-polyprenyl)benzoate + S-adenosyl-L-homocysteine + H(+) [RHEA:44452]
Member: 4-hydroxybenzoate polyprenyltransferase (EC 2.5.1.39). Genes: PV09_03892 (A0A0D1XRR0)
  an all-trans-polyprenyl diphosphate + 4-hydroxybenzoate = a 4-hydroxy-3-(all-trans-polyprenyl)benzoate + diphosphate [RHEA:44504]
Member: 3-demethoxyubiquinol 3-hydroxylase (EC 1.14.99.60). Genes: COQ7 (PV09_01430, A0A0D2ALW7)
  a 5-methoxy-2-methyl-3-(all-trans-polyprenyl)benzene-1,4-diol + AH2 + O2 = a 3-demethylubiquinol + A + H2O [RHEA:50908]
Member: 4-hydroxy-3-methoxy-5-polyprenylbenzoate decarboxylase (EC 4.1.1.130). Genes: COQ4 (PV09_01729, A0A0D1Z4B5)
  a 4-hydroxy-3-methoxy-5-(all-trans-polyprenyl)benzoate + H(+) = a 2-methoxy-6-(all-trans-polyprenyl)phenol + CO2 [RHEA:81179]
Member: 4-hydroxy-3-polyprenylbenzoate 5-hydroxylase (EC 1.14.15.45); 2-methoxy-6-polyprenylphenol 4-hydroxylase (EC 1.14.15.46). Genes: COQ6 (PV09_01557, A0A0D1Z3R1)
  a 4-hydroxy-3-(all-trans-polyprenyl)benzoate + 2 reduced [2Fe-2S]-[ferredoxin] + O2 + 2 H(+) = a 3,4-dihydroxy-5-(all-trans-polyprenyl)benzoate + 2 oxidized [2Fe-2S]-[ferredoxin] + H2O [RHEA:81195]
  a 2-methoxy-6-(all-trans-polyprenyl)phenol + 2 reduced [2Fe-2S]-[ferredoxin] + O2 + 2 H(+) = a 2-methoxy-6-(all-trans-polyprenyl)benzene-1,4-diol + 2 oxidized [2Fe-2S]-[ferredoxin] + H2O [RHEA:81183]
Other members. Genes: PV09_03457 (A0A0D1YY35)

Pathway: ubiquinone biosynthesis (cofactor biosynthesis) in Verruconis gallopava.
